Pyrimidine salvage in Thalassomonas viridans XOM25

Genome GCF_000948985.2 (Gammaproteobacteria); 9 of 11 orthologous groups present.

- Cdd, Cytidine deaminase (COG0295; EC 3.5.4.5): SG34_RS17240 (WP_044839996.1, 139 aa)
- SsnA, Cytosine deaminase (COG0402; EC 3.5.4.1): SG34_RS17135 (WP_053046919.1, 448 aa), SG34_RS27895 (WP_044838778.1, 454 aa)
- Upp, Uracil phosphoribosyltransferase (COG0035; EC 2.4.2.9): SG34_RS17230 (WP_044839998.1, 208 aa), SG34_RS30795 (WP_044841282.1, 210 aa), SG34_RS30810 (WP_053047265.1, 212 aa)
- Udk, Uridine kinase (COG0572; EC 2.7.1.48): SG34_RS12360 (WP_053047222.1, 188 aa), SG34_RS17210 (WP_274038309.1, 211 aa)
- DeoA, Thymidine phosphorylase (COG0213; EC 2.4.2.4): SG34_RS08680 (WP_044841477.1, 509 aa), SG34_RS17235 (WP_044839997.1, 439 aa)
- NrdB, Ribonucleotide reductase beta subunit (COG0208; EC 1.17.4.1): SG34_RS16500 (WP_044840800.1, 376 aa)
- NrdA, Ribonucleotide reductase alpha subunit (COG0209; EC 1.17.4.1): SG34_RS16495 (WP_274038302.1, 755 aa)
- Tdk, Thymidine kinase (COG1435; EC 2.7.1.21): SG34_RS17225 (WP_044839999.1, 192 aa)
- URH1, Pyrimidine-specific ribonucleoside hydrolase (COG1957; EC 3.2.2.8): SG34_RS12255 (WP_044838479.1, 316 aa)
Not found in this genome: PyrR (COG2065), Udp (COG2820)
